Organism: Populus trichocarpa
Source: PlantGSEA

Genes (3):
Potri.004G026800, Potri.011G040000, Potri.T145100

Set: KEGG_NITRIC_OXIDE_SYNTHASE-INTERACTING_PROTEIN
nitric oxide synthase-interacting protein
